# FANhyb_rscf00002952.1.g00001.1 targets (part 2 of 2)

Organism: Fragaria x ananassa
Source: PlantRegMap
Method: promoter scan with the factor's binding motif, no further support

Genes with the motif in their promoter, continued:
FANhyb_icon00008443_a.1.g00001.1, FANhyb_icon15167673_r.1.g00001.1, FANhyb_icon17383112_o.1.g00001.1, FANhyb_icon17086314_s.1.g00001.1, FANhyb_icon00013174_a.1.g00001.1, FANhyb_rscf00000253.1.g00013.1, FANhyb_icon14049139_r.1.g00001.1, FANhyb_icon16907354_s.1.g00001.1, FANhyb_icon19868883_s.1.g00001.1, FANhyb_rscf00000426.1.g00009.1, FANhyb_iscf00156640_s.1.g00001.1, FANhyb_rscf00006777.1.g00001.1, FANhyb_rscf00000211.1.g00008.1, FANhyb_icon00004895_a.1.g00001.1, FANhyb_icon00001746_a.1.g00001.1, FANhyb_rscf00006786.1.g00002.1, FANhyb_icon00013977_a.1.g00001.1, FANhyb_icon15344337_o.1.g00001.1, FANhyb_icon19359813_s.1.g00001.1, FANhyb_icon00030355_a.1.g00001.1, FANhyb_rscf00001057.1.g00003.1, FANhyb_icon19732807_s.1.g00001.1, FANhyb_icon00017488_a.1.g00001.1, FANhyb_icon17800781_s.1.g00001.1, FANhyb_rscf00001168.1.g00002.1,
FANhyb_rscf00002899.1.g00002.1, FANhyb_icon00019940_a.1.g00001.1, FANhyb_icon00017194_a.1.g00001.1, FANhyb_icon00006396_a.1.g00001.1, FANhyb_icon16162001_o.1.g00001.1, FANhyb_icon14736927_r.1.g00001.1, FANhyb_icon17697755_o.1.g00001.1, FANhyb_icon00006905_a.1.g00001.1, FANhyb_icon00063435_a.1.g00001.1, FANhyb_iscf00297226_s.1.g00001.1, FANhyb_icon20338925_s.1.g00001.1, FANhyb_rscf00001126.1.g00003.1, FANhyb_icon00001304_a.1.g00001.1, FANhyb_rscf00000292.1.g00009.1, FANhyb_rscf00000021.1.g00012.1, FANhyb_rscf00000606.1.g00004.1, FANhyb_icon00046210_a.1.g00001.1, FANhyb_icon19546627_s.1.g00001.1, FANhyb_icon14394667_r.1.g00001.1, FANhyb_icon17396216_o.1.g00001.1, FANhyb_icon16592839_s.1.g00001.1, FANhyb_rscf00000027.1.g00040.1, FANhyb_rscf00000263.1.g00005.1, FANhyb_rscf00000707.1.g00001.1, FANhyb_icon00021217_a.1.g00001.1,
FANhyb_icon15946474_r.1.g00001.1, FANhyb_rscf00000499.1.g00007.1, FANhyb_icon00000265_a.1.g00001.1, FANhyb_icon15425191_s.1.g00001.1, FANhyb_icon16481071_o.1.g00001.1, FANhyb_rscf00000913.1.g00004.1, FANhyb_icon00018413_a.1.g00001.1, FANhyb_iscf00257401_s.1.g00001.1, FANhyb_rscf00000251.1.g00003.1, FANhyb_rscf00003122.1.g00001.1, FANhyb_rscf00000201.1.g00013.1, FANhyb_rscf00003986.1.g00002.1, FANhyb_rscf00000001.1.g00016.1, FANhyb_icon00060251_a.1.g00001.1, FANhyb_icon00018485_a.1.g00001.1, FANhyb_icon19103529_s.1.g00001.1, FANhyb_rscf00000230.1.g00004.1, FANhyb_icon00014088_a.1.g00001.1, FANhyb_icon00013202_a.1.g00001.1, FANhyb_icon00030735_a.1.g00001.1, FANhyb_icon18978361_s.1.g00001.1, FANhyb_icon18695523_r.1.g00001.1, FANhyb_rscf00000156.1.g00014.1, FANhyb_icon15688184_o.1.g00001.1, FANhyb_icon00008268_a.1.g00001.1,
FANhyb_icon00004003_a.1.g00001.1, FANhyb_icon15934968_r.1.g00001.1, FANhyb_icon00007516_a.1.g00001.1, FANhyb_icon14732411_r.1.g00001.1, FANhyb_icon20176549_s.1.g00001.1, FANhyb_rscf00000544.1.g00003.1, FANhyb_icon00022197_a.1.g00001.1, FANhyb_rscf00003214.1.g00001.1, FANhyb_rscf00000382.1.g00007.1, FANhyb_icon20078847_s.1.g00001.1, FANhyb_icon14885877_s.1.g00001.1, FANhyb_icon00040873_a.1.g00001.1, FANhyb_icon17723009_o.1.g00001.1, FANhyb_icon19575695_s.1.g00001.1, FANhyb_rscf00000816.1.g00004.1, FANhyb_icon00053341_a.1.g00001.1, FANhyb_icon19951051_s.1.g00001.1, FANhyb_icon18452467_s.1.g00001.1, FANhyb_icon00030990_a.1.g00001.1, FANhyb_icon15821486_s.1.g00001.1, FANhyb_iscf00338959_2_s.1.g00001.1, FANhyb_icon19027257_s.1.g00001.1, FANhyb_icon19038045_r.1.g00001.1, FANhyb_icon18951161_s.1.g00001.1, FANhyb_icon16548725_s.1.g00001.1,
FANhyb_icon00046470_a.1.g00001.1, FANhyb_rscf00005200.1.g00001.1, FANhyb_icon00011713_a.1.g00001.1, FANhyb_rscf00000267.1.g00005.1, FANhyb_rscf00000426.1.g00004.1, FANhyb_rscf00000600.1.g00001.1, FANhyb_icon00013797_a.1.g00001.1, FANhyb_icon00025524_a.1.g00001.1, FANhyb_icon14050297_r.1.g00001.1, FANhyb_icon00052223_a.1.g00001.1, FANhyb_rscf00000876.1.g00004.1, FANhyb_rscf00000001.1.g00042.1, FANhyb_rscf00000061.1.g00005.1, FANhyb_icon00020612_a.1.g00001.1, FANhyb_rscf00000510.1.g00007.1, FANhyb_icon00009214_a.1.g00001.1, FANhyb_icon16326099_r.1.g00001.1, FANhyb_icon18444999_s.1.g00001.1, FANhyb_rscf00000536.1.g00004.1, FANhyb_rscf00000064.1.g00027.1, FANhyb_icon00028060_a.1.g00001.1, FANhyb_icon00038266_a.1.g00001.1, FANhyb_iscf00011970_1_s.1.g00001.1, FANhyb_icon00007830_a.1.g00001.1, FANhyb_rscf00000595.1.g00006.1,
FANhyb_icon13708363_s.1.g00001.1, FANhyb_rscf00000157.1.g00010.1, FANhyb_icon19156521_o.1.g00001.1, FANhyb_icon19721363_s.1.g00001.1, FANhyb_icon16575469_r.1.g00001.1, FANhyb_icon16959794_o.1.g00001.1, FANhyb_rscf00005177.1.g00002.1, FANhyb_rscf00004422.1.g00001.1, FANhyb_icon00012762_a.1.g00001.1, FANhyb_icon00008860_a.1.g00001.1, FANhyb_icon17412432_s.1.g00001.1, FANhyb_rscf00000001.1.g00030.1, FANhyb_icon19507465_s.1.g00001.1, FANhyb_rscf00000045.1.g00014.1, FANhyb_rscf00000583.1.g00003.1, FANhyb_rscf00000512.1.g00010.1, FANhyb_icon00046239_a.1.g00001.1, FANhyb_icon18692261_s.1.g00001.1, FANhyb_icon19918591_s.1.g00001.1, FANhyb_rscf00005085.1.g00001.1, FANhyb_icon00055649_a.1.g00001.1, FANhyb_icon00017695_a.1.g00001.1, FANhyb_icon00005170_a.1.g00001.1, FANhyb_icon20456881_s.1.g00001.1, FANhyb_icon18037581_r.1.g00001.1,
FANhyb_icon15314285_s.1.g00001.1, FANhyb_icon16090609_s.1.g00001.1, FANhyb_rscf00001458.1.g00002.1, FANhyb_iscf00061202_s.1.g00001.1, FANhyb_rscf00000027.1.g00037.1, FANhyb_rscf00000404.1.g00004.1, FANhyb_icon20232837_s.1.g00001.1, FANhyb_iscf00050316_s.1.g00001.1, FANhyb_icon15621102_o.1.g00001.1, FANhyb_icon16287289_s.1.g00001.1, FANhyb_icon16885410_r.1.g00001.1, FANhyb_rscf00000451.1.g00002.1, FANhyb_rscf00000338.1.g00007.1, FANhyb_rscf00002272.1.g00001.1, FANhyb_icon00033434_a.1.g00001.1, FANhyb_icon00026995_a.1.g00001.1, FANhyb_icon00045353_a.1.g00001.1, FANhyb_icon19272073_s.1.g00001.1, FANhyb_icon00005232_a.1.g00001.1, FANhyb_rscf00004175.1.g00001.1, FANhyb_rscf00001420.1.g00002.1, FANhyb_icon16002955_s.1.g00001.1, FANhyb_icon00009185_a.1.g00001.1, FANhyb_rscf00000132.1.g00002.1, FANhyb_icon18471741_s.1.g00001.1,
FANhyb_icon20430553_s.1.g00001.1, FANhyb_icon19757225_s.1.g00001.1, FANhyb_rscf00003567.1.g00001.1, FANhyb_icon18823413_s.1.g00001.1, FANhyb_icon00009774_a.1.g00001.1, FANhyb_rscf00000011.1.g00028.1, FANhyb_rscf00000186.1.g00012.1, FANhyb_icon00012102_a.1.g00001.1, FANhyb_rscf00000005.1.g00004.1, FANhyb_iscf00115498_s.1.g00001.1, FANhyb_rscf00001065.1.g00005.1, FANhyb_rscf00000028.1.g00006.1, FANhyb_rscf00000132.1.g00011.1, FANhyb_icon00035043_a.1.g00001.1, FANhyb_rscf00000092.1.g00015.1, FANhyb_icon16143193_s.1.g00001.1, FANhyb_rscf00000867.1.g00004.1, FANhyb_icon17718453_s.1.g00001.1, FANhyb_rscf00000319.1.g00003.1, FANhyb_rscf00001612.1.g00004.1, FANhyb_icon16049813_o.1.g00001.1, FANhyb_rscf00000757.1.g00005.1, FANhyb_rscf00000020.1.g00007.1, FANhyb_rscf00000588.1.g00002.1, FANhyb_icon00054487_a.1.g00001.1,
FANhyb_icon20138697_s.1.g00001.1, FANhyb_rscf00000041.1.g00007.1, FANhyb_icon00002109_a.1.g00001.1, FANhyb_icon16830689_o.1.g00001.1, FANhyb_icon00024965_a.1.g00001.1, FANhyb_iscf00068147_s.1.g00001.1, FANhyb_icon00000254_a.1.g00001.1, FANhyb_icon19416925_s.1.g00001.1, FANhyb_icon00010320_a.1.g00001.1, FANhyb_icon15812544_o.1.g00001.1, FANhyb_icon19837875_s.1.g00001.1, FANhyb_iscf00323462_s.1.g00001.1, FANhyb_icon00013560_a.1.g00001.1, FANhyb_icon14069151_r.1.g00001.1, FANhyb_icon00012134_a.1.g00001.1, FANhyb_icon00027858_a.1.g00001.1, FANhyb_rscf00000882.1.g00002.1, FANhyb_rscf00002536.1.g00002.1, FANhyb_rscf00000388.1.g00006.1, FANhyb_icon19733663_s.1.g00001.1, FANhyb_icon00010038_a.1.g00001.1, FANhyb_rscf00000536.1.g00007.1, FANhyb_icon00017524_a.1.g00001.1, FANhyb_icon17891111_r.1.g00001.1, FANhyb_rscf00000048.1.g00005.1,
FANhyb_icon18524093_o.1.g00001.1, FANhyb_icon00009310_a.1.g00001.1, FANhyb_rscf00003188.1.g00001.1, FANhyb_rscf00000238.1.g00013.1, FANhyb_icon00043993_a.1.g00001.1, FANhyb_icon00004621_a.1.g00001.1, FANhyb_icon00018716_a.1.g00001.1, FANhyb_rscf00000449.1.g00010.1, FANhyb_rscf00003380.1.g00002.1, FANhyb_rscf00003832.1.g00001.1, FANhyb_icon18288771_s.1.g00001.1, FANhyb_icon18686081_s.1.g00001.1, FANhyb_icon15344337_o.1.g00002.1, FANhyb_icon20407369_s.1.g00001.1, FANhyb_icon00024974_a.1.g00001.1, FANhyb_icon19106437_o.1.g00001.1, FANhyb_rscf00000329.1.g00018.1, FANhyb_icon16016901_o.1.g00001.1, FANhyb_icon00003916_a.1.g00001.1, FANhyb_icon19112565_s.1.g00001.1, FANhyb_icon15163373_s.1.g00001.1, FANhyb_icon00016182_a.1.g00001.1, FANhyb_rscf00000866.1.g00001.1, FANhyb_rscf00000206.1.g00001.1, FANhyb_rscf00004479.1.g00001.1,
FANhyb_icon00017796_a.1.g00001.1, FANhyb_rscf00001017.1.g00004.1, FANhyb_rscf00001176.1.g00003.1, FANhyb_rscf00001381.1.g00002.1, FANhyb_rscf00002448.1.g00003.1, FANhyb_rscf00000084.1.g00012.1, FANhyb_rscf00000396.1.g00014.1, FANhyb_icon18933365_o.1.g00001.1, FANhyb_rscf00000703.1.g00002.1, FANhyb_rscf00000091.1.g00003.1, FANhyb_rscf00003240.1.g00001.1, FANhyb_icon00011746_a.1.g00001.1, FANhyb_icon13947893_r.1.g00001.1, FANhyb_icon20211107_s.1.g00001.1, FANhyb_icon18148175_s.1.g00001.1, FANhyb_icon18651461_s.1.g00001.1, FANhyb_rscf00000066.1.g00008.1, FANhyb_rscf00000293.1.g00009.1, FANhyb_icon18225461_s.1.g00001.1, FANhyb_rscf00000195.1.g00015.1, FANhyb_rscf00000742.1.g00007.1, FANhyb_icon19093031_o.1.g00001.1, FANhyb_icon15405623_r.1.g00001.1, FANhyb_rscf00000071.1.g00008.1, FANhyb_icon00041270_a.1.g00001.1,
FANhyb_rscf00000923.1.g00003.1, FANhyb_icon00043353_a.1.g00001.1, FANhyb_icon00010571_a.1.g00001.1, FANhyb_rscf00000935.1.g00003.1, FANhyb_icon18526013_o.1.g00001.1, FANhyb_rscf00000106.1.g00013.1, FANhyb_icon19476815_s.1.g00001.1, FANhyb_rscf00000008.1.g00016.1, FANhyb_rscf00000319.1.g00002.1, FANhyb_icon00014006_a.1.g00001.1, FANhyb_rscf00000248.1.g00006.1, FANhyb_rscf00003495.1.g00002.1, FANhyb_icon20198121_s.1.g00001.1, FANhyb_rscf00000834.1.g00008.1, FANhyb_icon16211265_r.1.g00002.1, FANhyb_icon00012542_a.1.g00001.1, FANhyb_rscf00000410.1.g00007.1, FANhyb_rscf00000331.1.g00013.1, FANhyb_icon00036034_a.1.g00001.1, FANhyb_icon00005996_a.1.g00001.1, FANhyb_icon00023782_a.1.g00001.1, FANhyb_iscf00109582_s.1.g00001.1, FANhyb_icon14970309_r.1.g00001.1, FANhyb_rscf00001061.1.g00005.1, FANhyb_rscf00003755.1.g00001.1,
FANhyb_icon00020754_a.1.g00001.1, FANhyb_icon19686361_s.1.g00001.1, FANhyb_icon00036528_a.1.g00001.1, FANhyb_rscf00006970.1.g00001.1, FANhyb_rscf00000253.1.g00005.1, FANhyb_icon00027876_a.1.g00001.1, FANhyb_icon18680663_o.1.g00001.1, FANhyb_rscf00000190.1.g00006.1, FANhyb_icon17081506_r.1.g00001.1, FANhyb_icon00004252_a.1.g00001.1, FANhyb_icon00004241_a.1.g00001.1, FANhyb_rscf00000291.1.g00002.1, FANhyb_icon17360344_o.1.g00001.1, FANhyb_rscf00003659.1.g00001.1, FANhyb_rscf00002271.1.g00002.1, FANhyb_icon14377323_r.1.g00001.1, FANhyb_rscf00002115.1.g00002.1, FANhyb_icon18089107_o.1.g00001.1, FANhyb_icon00038835_a.1.g00001.1, FANhyb_rscf00001179.1.g00001.1, FANhyb_icon17001342_o.1.g00001.1, FANhyb_icon00012307_a.1.g00001.1, FANhyb_rscf00001273.1.g00002.1, FANhyb_rscf00001482.1.g00003.1, FANhyb_icon20391887_s.1.g00001.1,
FANhyb_icon00041176_a.1.g00001.1, FANhyb_icon00047476_a.1.g00001.1, FANhyb_iscf00116360_s.1.g00001.1, FANhyb_rscf00000805.1.g00002.1, FANhyb_rscf00005454.1.g00002.1, FANhyb_rscf00002111.1.g00001.1, FANhyb_icon00021612_a.1.g00001.1, FANhyb_rscf00000432.1.g00010.1, FANhyb_icon18730057_r.1.g00001.1, FANhyb_rscf00001426.1.g00004.1, FANhyb_rscf00000162.1.g00012.1, FANhyb_rscf00001080.1.g00001.1, FANhyb_icon00049041_a.1.g00001.1, FANhyb_icon16858476_o.1.g00001.1, FANhyb_rscf00004703.1.g00001.1, FANhyb_rscf00001389.1.g00003.1, FANhyb_rscf00000281.1.g00002.1, FANhyb_icon13947637_o.1.g00001.1, FANhyb_rscf00000104.1.g00004.1, FANhyb_rscf00000401.1.g00005.1, FANhyb_icon17130821_s.1.g00001.1, FANhyb_icon00014305_a.1.g00001.1, FANhyb_icon00057595_a.1.g00001.1, FANhyb_rscf00000844.1.g00002.1, FANhyb_rscf00000001.1.g00015.1,
FANhyb_icon17312440_s.1.g00001.1, FANhyb_icon00003357_a.1.g00001.1, FANhyb_rscf00006814.1.g00002.1, FANhyb_icon18113231_s.1.g00001.1, FANhyb_rscf00001760.1.g00002.1, FANhyb_icon18457633_s.1.g00001.1, FANhyb_rscf00000844.1.g00004.1, FANhyb_icon00003201_a.1.g00001.1, FANhyb_icon00051073_a.1.g00001.1, FANhyb_icon00013375_a.1.g00001.1, FANhyb_icon17484986_s.1.g00001.1, FANhyb_iscf00295864_s.1.g00001.1, FANhyb_rscf00000938.1.g00002.1, FANhyb_rscf00000131.1.g00016.1, FANhyb_icon18236073_s.1.g00001.1, FANhyb_icon00014433_a.1.g00001.1, FANhyb_icon00022015_a.1.g00001.1, FANhyb_rscf00005177.1.g00003.1, FANhyb_icon00001547_a.1.g00001.1, FANhyb_icon00013319_a.1.g00001.1, FANhyb_rscf00002098.1.g00003.1, FANhyb_icon15529884_r.1.g00001.1, FANhyb_rscf00005959.1.g00001.1, FANhyb_icon20121253_s.1.g00001.1, FANhyb_icon19236083_r.1.g00001.1,
FANhyb_icon18658893_s.1.g00001.1, FANhyb_icon00028782_a.1.g00001.1, FANhyb_icon19600037_s.1.g00001.1, FANhyb_rscf00002597.1.g00002.1, FANhyb_icon00016359_a.1.g00001.1, FANhyb_rscf00000575.1.g00001.1, FANhyb_iscf00161584_s.1.g00001.1, FANhyb_rscf00004106.1.g00001.1, FANhyb_icon16918732_s.1.g00001.1, FANhyb_icon14763971_r.1.g00001.1, FANhyb_iscf00285705_s.1.g00001.1, FANhyb_rscf00006081.1.g00001.1, FANhyb_icon16926356_o.1.g00001.1, FANhyb_rscf00000030.1.g00015.1, FANhyb_iscf00294014_s.1.g00001.1, FANhyb_icon00042299_a.1.g00001.1, FANhyb_icon20434469_s.1.g00001.1, FANhyb_icon00001656_a.1.g00001.1, FANhyb_rscf00000697.1.g00001.1, FANhyb_icon16951966_r.1.g00001.1, FANhyb_icon00011494_a.1.g00001.1, FANhyb_rscf00000117.1.g00011.1, FANhyb_icon00049864_a.1.g00001.1, FANhyb_rscf00004516.1.g00001.1, FANhyb_icon00045088_a.1.g00001.1,
FANhyb_icon13536099_r.1.g00001.1, FANhyb_icon00055034_a.1.g00001.1, FANhyb_icon18701317_s.1.g00001.1, FANhyb_icon00016165_a.1.g00001.1, FANhyb_rscf00000112.1.g00018.1, FANhyb_rscf00000438.1.g00005.1, FANhyb_rscf00002083.1.g00002.1, FANhyb_rscf00002352.1.g00002.1, FANhyb_rscf00001031.1.g00003.1, FANhyb_rscf00000512.1.g00011.1, FANhyb_icon00021370_a.1.g00001.1, FANhyb_icon00005336_a.1.g00001.1, FANhyb_icon00032084_a.1.g00001.1, FANhyb_rscf00006753.1.g00001.1, FANhyb_rscf00001071.1.g00003.1, FANhyb_rscf00000475.1.g00004.1, FANhyb_icon16663269_r.1.g00002.1, FANhyb_icon00005887_a.1.g00001.1, FANhyb_rscf00000248.1.g00005.1, FANhyb_rscf00001261.1.g00002.1, FANhyb_icon15291161_r.1.g00001.1, FANhyb_rscf00000706.1.g00005.1, FANhyb_rscf00003842.1.g00001.1, FANhyb_rscf00000857.1.g00002.1, FANhyb_icon18919567_o.1.g00001.1,
FANhyb_icon00054073_a.1.g00001.1, FANhyb_icon00046872_a.1.g00001.1, FANhyb_icon00032142_a.1.g00001.1, FANhyb_icon00027050_a.1.g00001.1, FANhyb_icon00027747_a.1.g00001.1, FANhyb_rscf00000038.1.g00001.1, FANhyb_icon00014821_a.1.g00001.1, FANhyb_rscf00000307.1.g00003.1, FANhyb_icon00026308_a.1.g00001.1, FANhyb_rscf00001612.1.g00005.1, FANhyb_rscf00000370.1.g00005.1, FANhyb_rscf00000687.1.g00003.1, FANhyb_rscf00000222.1.g00007.1, FANhyb_rscf00002010.1.g00002.1, FANhyb_icon19827467_s.1.g00001.1, FANhyb_icon00000912_a.1.g00001.1, FANhyb_rscf00000285.1.g00009.1, FANhyb_iscf00039628_s.1.g00001.1, FANhyb_rscf00001696.1.g00002.1, FANhyb_icon00007086_a.1.g00001.1, FANhyb_icon00052274_a.1.g00001.1, FANhyb_icon00028952_a.1.g00001.1, FANhyb_iscf00287688_s.1.g00001.1, FANhyb_icon18979039_o.1.g00001.1, FANhyb_icon00021829_a.1.g00001.1,
FANhyb_icon16905064_r.1.g00001.1, FANhyb_iscf00200323_s.1.g00001.1, FANhyb_rscf00003191.1.g00001.1, FANhyb_iscf00155024_s.1.g00001.1, FANhyb_icon18083585_s.1.g00001.1, FANhyb_rscf00000005.1.g00009.1, FANhyb_icon00003505_a.1.g00001.1, FANhyb_icon13725877_r.1.g00001.1, FANhyb_rscf00000048.1.g00008.1, FANhyb_rscf00004538.1.g00001.1, FANhyb_icon00041237_a.1.g00001.1, FANhyb_icon17104142_r.1.g00001.1, FANhyb_icon00033217_a.1.g00001.1, FANhyb_rscf00004285.1.g00001.1, FANhyb_icon18122129_r.1.g00001.1, FANhyb_icon17291900_s.1.g00001.1, FANhyb_rscf00000215.1.g00013.1, FANhyb_icon00035892_a.1.g00001.1, FANhyb_icon19055701_o.1.g00001.1, FANhyb_icon00020004_a.1.g00001.1, FANhyb_rscf00003440.1.g00001.1, FANhyb_iscf00016347_2_s.1.g00001.1, FANhyb_icon00018294_a.1.g00002.1, FANhyb_rscf00001797.1.g00001.1, FANhyb_rscf00000116.1.g00005.1,
FANhyb_icon17529767_o.1.g00001.1, FANhyb_rscf00004520.1.g00001.1, FANhyb_rscf00003403.1.g00002.1, FANhyb_rscf00005480.1.g00001.1, FANhyb_icon20089955_s.1.g00001.1, FANhyb_iscf00029127_s.1.g00001.1, FANhyb_iscf00196239_s.1.g00001.1, FANhyb_icon00049298_a.1.g00001.1, FANhyb_icon18250847_s.1.g00001.1, FANhyb_icon18694845_o.1.g00001.1, FANhyb_rscf00000027.1.g00038.1, FANhyb_icon13389877_s.1.g00001.1, FANhyb_icon18357563_s.1.g00001.1, FANhyb_rscf00000248.1.g00010.1, FANhyb_rscf00004059.1.g00001.1, FANhyb_icon18722591_s.1.g00001.1, FANhyb_icon00041093_a.1.g00001.1, FANhyb_rscf00006048.1.g00001.1, FANhyb_icon14746187_s.1.g00001.1, FANhyb_rscf00000003.1.g00005.1, FANhyb_icon00059436_a.1.g00001.1, FANhyb_rscf00000318.1.g00009.1, FANhyb_icon00001725_a.1.g00001.1, FANhyb_rscf00007393.1.g00001.1, FANhyb_icon19995227_s.1.g00001.1,
FANhyb_rscf00000689.1.g00004.1, FANhyb_icon17961561_o.1.g00001.1, FANhyb_icon00007537_a.1.g00001.1, FANhyb_icon16875150_r.1.g00001.1, FANhyb_rscf00001915.1.g00001.1, FANhyb_icon00006182_a.1.g00001.1, FANhyb_rscf00000229.1.g00011.1, FANhyb_icon00034846_a.1.g00001.1, FANhyb_iscf00294201_s.1.g00001.1, FANhyb_icon00022093_a.1.g00001.1, FANhyb_icon00034121_a.1.g00001.1, FANhyb_icon17248680_r.1.g00001.1, FANhyb_rscf00002186.1.g00002.1, FANhyb_rscf00000374.1.g00007.1, FANhyb_icon00016978_a.1.g00001.1, FANhyb_icon00028225_a.1.g00001.1, FANhyb_rscf00000898.1.g00003.1, FANhyb_icon18636165_o.1.g00001.1, FANhyb_icon00006354_a.1.g00001.1, FANhyb_icon17670117_s.1.g00002.1, FANhyb_icon17902563_s.1.g00001.1, FANhyb_rscf00007487.1.g00001.1, FANhyb_rscf00006683.1.g00001.1, FANhyb_rscf00000629.1.g00005.1, FANhyb_rscf00005094.1.g00001.1,
FANhyb_rscf00000087.1.g00001.1, FANhyb_icon00044290_a.1.g00001.1, FANhyb_rscf00000244.1.g00001.1, FANhyb_rscf00000322.1.g00007.1, FANhyb_icon18592457_s.1.g00001.1, FANhyb_icon20678244_s.1.g00001.1, FANhyb_rscf00000606.1.g00003.1, FANhyb_rscf00000601.1.g00003.1, FANhyb_rscf00000011.1.g00021.1, FANhyb_icon00026740_a.1.g00001.1, FANhyb_icon00015153_a.1.g00001.1, FANhyb_icon17293782_o.1.g00001.1, FANhyb_rscf00000289.1.g00004.1, FANhyb_icon00003798_a.1.g00001.1, FANhyb_rscf00000581.1.g00002.1
